A KEGG organism pathway
Organism: Staphylococcus ursi (Prokaryotes > Bacteria > Bacilli > Staphylococcus)
Genes are placed on KEGG's reference pathway by orthology. The organism may not use every step.
Only part of this genome's gene assignments is listed here.

## Genes
- pnp (GZH82_08435): polyribonucleotide nucleotidyltransferase [K00962; EC 2.7.7.8]
- dnaN (GZH82_00010): DNA polymerase III subunit beta [K02338; EC 2.7.7.7]
- recA (GZH82_08380): recombination protein RecA [K03553]
- recG (GZH82_04715): ATP-dependent DNA helicase RecG [K03655; EC 5.6.2.4]

The pathway described above: Homologous recombination - Staphylococcus ursi
KEGG pathway surs03440
Class: Genetic Information Processing > Replication and repair
